L-tyrosine biosynthesis in Thalassotalea euphylliae

Class: Amino-acid biosynthesis. Proteins placed by automatic annotation (unreviewed entries).

Other members. Genes: DXX94_06325 (A0A3E0U184)
